Organism: Massiliimicrobium timonense. Proteins placed by automatic annotation (unreviewed entries).

Sub-pathway: sn-glycerol 3-phosphate from glycerol
Step 1 of 1: glycerol kinase (EC 2.7.1.30). Genes: glpK (B5E75_11310, A0A1Y4SUV4)
  glycerol + ATP = sn-glycerol 3-phosphate + ADP + H(+) [RHEA:21644]

Pathway: glycerol degradation via glycerol kinase pathway (polyol metabolism) in Massiliimicrobium timonense.
